# Butanoate metabolism - Triticum dicoccoides (wild emmer wheat)
KEGG pathway tdc00650
Organism: Triticum dicoccoides (wild emmer wheat) (Eukaryotes > Plants > Monocots > Grass family)
Genes are placed on KEGG's reference pathway by orthology. The organism may not use every step.
Class: Metabolism > Carbohydrate metabolism

[GABA (gamma-Aminobutyrate) shunt (module M00027, complete in this genome)]
1. L-Glutamate => 4-Aminobutanoate. L-Glutamate <=> 4-Aminobutanoate + CO2 (R00261, EC 4.1.1.15). Catalysed by glutamate decarboxylase: 119364414, 119364416, 119294861, 119278870, 119266676, 119283946, 119355280, 119355282, 119285051, 119286857, 119274401, 119291078.
2. 4-Aminobutanoate <=> Succinate semialdehyde. 4-Aminobutanoate + Pyruvate <=> Succinate semialdehyde + L-Alanine (R10178, EC 2.6.1.96). Catalysed by 4-aminobutyrate---pyruvate transaminase: 119311273, 119365356, 119330264, 119356197, 119338317, 119339000.
3. Succinate semialdehyde => Succinate. Succinate semialdehyde + NAD+ + H2O <=> Succinate + NADH + H+ (R00713, EC 1.2.1.24). Catalysed by succinate-semialdehyde dehydrogenase, mitochondrial: 119315763, 119321853.

[Ketone body biosynthesis, acetyl-CoA => acetoacetate/3-hydroxybutyrate/acetone (module M00088, partly present)]
1. Acetyl-CoA <=> Acetoacetyl-CoA. 2 Acetyl-CoA <=> CoA + Acetoacetyl-CoA (R00238, EC 2.3.1.9). Catalysed by acetyl-CoA C-acetyltransferase: 119309465, 119352838, 119299467, 119266590, 119361866, 119274259.
2. Acetoacetyl-CoA + Acetyl-CoA => (S)-3-Hydroxy-3-methylglutaryl-CoA. (S)-3-Hydroxy-3-methylglutaryl-CoA + CoA <=> Acetyl-CoA + H2O + Acetoacetyl-CoA (R01978, EC 2.3.3.10). Catalysed by hydroxymethylglutaryl-CoA synthase: 119292087, 119328916, 119336604, 119304178.
3. (S)-3-Hydroxy-3-methylglutaryl-CoA => Acetoacetate + Acetyl-CoA. (S)-3-Hydroxy-3-methylglutaryl-CoA <=> Acetyl-CoA + Acetoacetate (R01360, EC 4.1.3.4). Catalysed by hydroxymethylglutaryl-CoA lyase: 119275829, 119300859, 119267960, 119308361.
4. Acetoacetate <=> (R)-3-Hydroxybutanoate. Reaction R01361. No gene is listed for this step.
5. From the product of step 3: Acetoacetate => Acetone. Reaction R01366. No gene is listed for this step.

[Further reactions]
  Pyruvate => (S)-2-Acetolactate. (S)-2-Acetolactate + CO2 <=> 2 Pyruvate (R00226, EC 2.2.1.6). Catalysed by acetolactate synthase I/II/III large subunit: 119317723, 119323109, 119325152; acetolactate synthase I/III small subunit: 119317067, 119286587, 119322942.
  Butanoic acid => Butanoyl-CoA. ATP + Butanoic acid + CoA <=> AMP + Diphosphate + Butanoyl-CoA (R01176, EC 6.2.1.2). Catalysed by acetate/butyrate---CoA ligase: 119296343, 119285477, 119285478.
  Crotonoyl-CoA <=> (S)-3-Hydroxybutanoyl-CoA. (S)-3-Hydroxybutanoyl-CoA <=> Crotonoyl-CoA + H2O (R03026, EC 4.2.1.17). Catalysed by enoyl-CoA hydratase: 119296315, 119285498.
  (S)-3-Hydroxybutanoyl-CoA <=> Acetoacetyl-CoA. (S)-3-Hydroxybutanoyl-CoA + NADP+ <=> Acetoacetyl-CoA + NADPH + H+ (R01976, EC 1.1.1.157). Catalysed by 3-hydroxybutyryl-CoA dehydrogenase: 119277265, 119269268.
  2-Oxoglutarate => 2-Hydroxyglutarate. 2-Hydroxyglutarate + FAD <=> 2-Oxoglutarate + FADH2 (R03534, EC 1.1.99.2). Catalysed by 2-hydroxyglutarate dehydrogenase: 119277332, 119269333.
  4-Hydroxybutanoic acid <=> Succinate semialdehyde. 4-Hydroxybutanoic acid + NADP+ <=> Succinate semialdehyde + H+ + NADPH (R09281, EC 1.1.1.-). Catalysed by glyoxylate/succinic semialdehyde reductase: 119276133, 119316268, 119268240.

[Compounds on the reference map, across all species]
Pyruvate; Acetyl-CoA; L-Glutamate; 2-Oxoglutarate; Succinate; Succinyl-CoA; Fumarate; Methanol; Butanoyl-CoA; Acetoacetate; Acetone; Succinate semialdehyde; Butanoic acid; Acetoacetyl-CoA; 4-Aminobutanoate; (S)-3-Hydroxy-3-methylglutaryl-CoA; (R)-Malate; Diacetyl; (R)-Acetoin; Crotonoyl-CoA; 4-Hydroxybutanoic acid; (R)-3-Hydroxybutanoate; (S)-3-Hydroxybutanoyl-CoA; Maleic acid; Butanal; (S)-Acetoin; Propan-2-ol; Vinylacetyl-CoA; Glutaconyl-1-CoA; Butanoylphosphate; 2-Hydroxyglutarate; (R,R)-Butane-2,3-diol; (S,S)-Butane-2,3-diol; 2-Hydroxyglutaryl-CoA; (R)-3-Hydroxybutanoyl-CoA; (R)-3-((R)-3-Hydroxybutanoyloxy)butanoate; (S)-2-Acetolactate; 1-Butanol; Poly-beta-hydroxybutyrate; 3-Butynoate; 3-Butyn-1-al; 3-Butyn-1-ol; 4-Hydroxybutyryl-CoA; Methyl acetate; meso-2,3-Butanediol; Propane; Butane

[Modules complete in this genome]
  GABA (gamma-Aminobutyrate) shunt (M00027)

[Related pathways]
  Glycolysis / Gluconeogenesis; Citrate cycle (TCA cycle); Alanine, aspartate and glutamate metabolism; Arginine and proline metabolism; Pyruvate metabolism; Vitamin B6 metabolism
